Lipid IV(A) biosynthesis in Oleiagrimonas soli

Class: Glycolipid biosynthesis. Proteins placed by automatic annotation (unreviewed entries).

Sub-pathway: lipid IV(A) from (3R)-3-hydroxytetradecanoyl-[acyl-carrier-protein] and UDP-N-acetyl-alpha-D-glucosamine
Step 1 of 6: acyl-[acyl-carrier-protein]--UDP-N-acetylglucosamine O-acyltransferase (EC 2.3.1.129). Genes: lpxA (LF63_0105100, A0A099CXH6)
  a (3R)-hydroxyacyl-[ACP] + UDP-N-acetyl-alpha-D-glucosamine = a UDP-3-O-[(3R)-3-hydroxyacyl]-N-acetyl-alpha-D-glucosamine + holo-[ACP] [RHEA:67812]
Step 2 of 6: UDP-3-O-acyl-N-acetylglucosamine deacetylase (EC 3.5.1.108). Genes: lpxC (LF63_0112415, A0A099CSY4)
  a UDP-3-O-[(3R)-3-hydroxyacyl]-N-acetyl-alpha-D-glucosamine + H2O = a UDP-3-O-[(3R)-3-hydroxyacyl]-alpha-D-glucosamine + acetate [RHEA:67816]
Step 4 of 6: UDP-2,3-diacylglucosamine diphosphatase (EC 3.6.1.54). Genes: lpxH (LF63_0105630, A0A099CVU1)
  UDP-2-N,3-O-bis[(3R)-3-hydroxytetradecanoyl]-alpha-D-glucosamine + H2O = 2-N,3-O-bis[(3R)-3-hydroxytetradecanoyl]-alpha-D-glucosaminyl 1-phosphate + UMP + 2 H(+) [RHEA:25213]
Step 6 of 6: tetraacyldisaccharide 4'-kinase (EC 2.7.1.130). Genes: lpxK (LF63_0107290, A0A099CYP2)
  a lipid A disaccharide + ATP = a lipid IVA + ADP + H(+) [RHEA:67840]
